4-aminobutanoate degradation in Balaenoptera physalus

Class: Amino-acid degradation. Proteins placed by automatic annotation (unreviewed entries).

Member: succinate-semialdehyde dehydrogenase (NAD(+)) (EC 1.2.1.24); succinate-semialdehyde dehydrogenase [NAD(P)(+)] (EC 1.2.1.16). Genes: E2I00_001226 (A0A6A1QB39)
  succinate semialdehyde + NAD(+) + H2O = succinate + NADH + 2 H(+) [RHEA:13217]
